Tetrahydrofolate biosynthesis in Protaetiibacter intestinalis

Class: Cofactor biosynthesis. Proteins placed by automatic annotation (unreviewed entries).

Sub-pathway: 2-amino-4-hydroxy-6-hydroxymethyl-7,8-dihydropteridine diphosphate from 7,8-dihydroneopterin triphosphate
Step 3 of 4: dihydroneopterin aldolase (EC 4.1.2.25). Genes: folB (D7I47_04975, A0A387B2E3)
  7,8-dihydroneopterin = 6-hydroxymethyl-7,8-dihydropterin + glycolaldehyde [RHEA:10540]
Step 4 of 4: 2-amino-4-hydroxy-6-hydroxymethyldihydropteridine diphosphokinase (EC 2.7.6.3). Genes: folK (D7I47_04970, A0A387B7C0)
  6-hydroxymethyl-7,8-dihydropterin + ATP = (7,8-dihydropterin-6-yl)methyl diphosphate + AMP + H(+) [RHEA:11412]

Not placed at a step:
Other members. Genes: folP (D7I47_03455, A0A387B8V3)
